A KEGG organism pathway
Organism: Anaerostipes rhamnosivorans (Prokaryotes > Bacteria > Clostridia > Anaerostipes)
The steps and any description are KEGG's general ones. This genome's genes are matched to them by orthology.

[Reaction sequence 1]
(1) Tetrahydrofolate <=> 5,10-Methylenetetrahydrofolate. 5,10-Methylenetetrahydrofolate + Glycine + H2O <=> Tetrahydrofolate + L-Serine (R00945, EC 2.1.2.1). Catalysed by glycine hydroxymethyltransferase: AR1Y2_1964.
(2) 5,10-Methylenetetrahydrofolate <=> 5,10-Methenyltetrahydrofolate. 5,10-Methylenetetrahydrofolate + NADP+ <=> 5,10-Methenyltetrahydrofolate + NADPH (R01220, EC 1.5.1.5). Catalysed by methylenetetrahydrofolate dehydrogenase (NADP+) / methenyltetrahydrofolate cyclohydrolase: AR1Y2_1278.
(3) 5,10-Methenyltetrahydrofolate <=> 10-Formyltetrahydrofolate. 5,10-Methenyltetrahydrofolate + H2O <=> 10-Formyltetrahydrofolate + H+ (R01655, EC 3.5.4.9). Catalysed by methylenetetrahydrofolate dehydrogenase (NADP+) / methenyltetrahydrofolate cyclohydrolase: AR1Y2_1278.
(4) 10-Formyltetrahydrofolate <=> Tetrahydrofolate. Tetrahydrofolate + Formate + ATP <=> ADP + Orthophosphate + 10-Formyltetrahydrofolate (R00943, EC 6.3.4.3). Catalysed by formate--tetrahydrofolate ligase: AR1Y2_1277.

[Further reactions]
- L-Methionine => S-Adenosyl-L-methionine. Orthophosphate + Diphosphate + S-Adenosyl-L-methionine <=> ATP + L-Methionine + H2O (R00177, EC 2.5.1.6). Catalysed by S-adenosylmethionine synthetase: AR1Y2_3321.
- 5-Methyltetrahydrofolate <=> Tetrahydrofolate. 5-Methyltetrahydrofolate + L-Homocysteine <=> Tetrahydrofolate + L-Methionine (R00946, EC 2.1.1.13). Catalysed by 5-methyltetrahydrofolate--homocysteine methyltransferase: AR1Y2_0484.
- 5,10-Methylenetetrahydrofolate <=> Dihydrofolate. dUMP + 5,10-Methylenetetrahydrofolate <=> Dihydrofolate + dTMP (R02101, EC 2.1.1.45). Catalysed by thymidylate synthase: AR1Y2_2728.
- Dihydrofolate <=> Tetrahydrofolate. Tetrahydrofolate + NAD+ <=> Dihydrofolate + NADH + H+ (R00936, EC 1.5.1.3). Catalysed by dihydrofolate reductase: AR1Y2_2727.
- Dihydrofolate <=> Tetrahydrofolate. Tetrahydrofolate + NADP+ <=> Dihydrofolate + NADPH + H+ (R00939, EC 1.5.1.3). Catalysed by dihydrofolate reductase: AR1Y2_2727.
- 5,10-Methylenetetrahydrofolate => 5-Methyltetrahydrofolate. 5-Methyltetrahydrofolate + NAD+ <=> 5,10-Methylenetetrahydrofolate + NADH + H+ (R07168, EC 1.5.1.54). Catalysed by methylenetetrahydrofolate reductase (NADH): AR1Y2_0482.
- Folinic acid => 5,10-Methenyltetrahydrofolate. ATP + Folinic acid + H+ <=> ADP + Orthophosphate + 5,10-Methenyltetrahydrofolate (R02301, EC 6.3.3.2). Catalysed by 5-formyltetrahydrofolate cyclo-ligase: AR1Y2_3520.
- 5,10-Methenyltetrahydrofolate => Tetrahydrofolate. 5'-Phosphoribosylglycinamide + 5,10-Methenyltetrahydrofolate + H2O <=> 5'-Phosphoribosyl-N-formylglycinamide + Tetrahydrofolate (R04326, EC 2.1.2.2). Catalysed by phosphoribosylglycinamide formyltransferase 1: AR1Y2_2579.
- 10-Formyltetrahydrofolate <=> Tetrahydrofolate. 10-Formyltetrahydrofolate + 5'-Phosphoribosylglycinamide <=> Tetrahydrofolate + 5'-Phosphoribosyl-N-formylglycinamide (R04325, EC 2.1.2.2). Catalysed by phosphoribosylglycinamide formyltransferase 1: AR1Y2_2579.
- 10-Formyltetrahydrofolate <=> Tetrahydrofolate. 10-Formyltetrahydrofolate + 1-(5'-Phosphoribosyl)-5-amino-4-imidazolecarboxamide <=> Tetrahydrofolate + 1-(5'-Phosphoribosyl)-5-formamido-4-imidazolecarboxamide (R04560, EC 2.1.2.3). Catalysed by phosphoribosylaminoimidazolecarboxamide formyltransferase / IMP cyclohydrolase: AR1Y2_2618.
- Folate => Tetrahydrofolate. Tetrahydrofolate + 2 NAD+ <=> Folate + 2 NADH + 2 H+ (R00937, EC 1.5.1.3). Catalysed by dihydrofolate reductase: AR1Y2_2727.
- Folate => Tetrahydrofolate. Tetrahydrofolate + 2 NADP+ <=> Folate + 2 NADPH + 2 H+ (R00940, EC 1.5.1.3). Catalysed by dihydrofolate reductase: AR1Y2_2727.
- Folate <=> Dihydrofolate. Dihydrofolate + NAD+ <=> Folate + NADH + H+ (R02235, EC 1.5.1.3). Catalysed by dihydrofolate reductase: AR1Y2_2727.
- Folate <=> Dihydrofolate. Dihydrofolate + NADP+ <=> Folate + NADPH + H+ (R02236, EC 1.5.1.3). Catalysed by dihydrofolate reductase: AR1Y2_2727.

[Other genes on the map]
- AR1Y2_1812: Dihydrolipoamide dehydrogenase [K00382; EC 1.8.1.4]

Name of this pathway: One carbon pool by folate - Anaerostipes rhamnosivorans
KEGG pathway arf00670
Class: Metabolism > Metabolism of cofactors and vitamins

[Modules complete in this genome]
- C1-unit interconversion, prokaryotes (M00140)
